TRNA-queuosine biosynthesis in Salirhabdus euzebyi

Class: tRNA modification. Proteins placed by automatic annotation (unreviewed entries).

Member: preQ1 synthase (EC 1.7.1.13). Genes: queF (HNQ94_000824, A0A841PU57)
  7-aminomethyl-7-carbaguanine + 2 NADP(+) = 7-cyano-7-carbaguanine + 2 NADPH + 3 H(+) [RHEA:13409]
Member: tRNA-guanosine(34) preQ1 transglycosylase (EC 2.4.2.29). Genes: tgt (HNQ94_000317, A0A841PWZ5)
  7-aminomethyl-7-carbaguanine + guanosine(34) in tRNA = 7-aminomethyl-7-carbaguanosine(34) in tRNA + guanine [RHEA:24104]
Member: S-adenosylmethionine:tRNA ribosyltransferase-isomerase (EC 2.4.99.17). Genes: queA (HNQ94_000318, A0A841PSH8)
  7-aminomethyl-7-carbaguanosine(34) in tRNA + S-adenosyl-L-methionine = epoxyqueuosine(34) in tRNA + adenine + L-methionine + 2 H(+) [RHEA:32155]
Member: epoxyqueuosine reductase (EC 1.17.99.6). Genes: queG (HNQ94_000177, A0A841PWN8)
  epoxyqueuosine(34) in tRNA + AH2 = queuosine(34) in tRNA + A + H2O [RHEA:32159]
